Apoptosis - Salmo trutta (river trout)
KEGG pathway stru04210
Organism: Salmo trutta (river trout) (Eukaryotes > Animals > Fishes > other Teleostei)
Projected from a reference pathway through KEGG orthologs, so not all of it need apply to this organism.
Class: Cellular Processes > Cell growth and death

Apoptosis is a genetically programmed process for the elimination of damaged or redundant cells by activation of caspases (aspartate-specific cysteine proteases). The onset of apoptosis is controlled by numerous interrelating processes. The 'extrinsic' pathway involves stimulation of members of the tumor necrosis factor (TNF) receptor subfamily, such as TNFRI, CD95/Fas or TRAILR (death receptors), located at the cell surface, by their specific ligands, such as TNF-alpha, FasL or TRAIL, respectively. The 'intrinsic' pathway is activated mainly by non-receptor stimuli, such as DNA damage, ER stress, metabolic stress, UV radiation or growth-factor deprivation. The central event in the 'intrinsic' pathway is the mitochondrial outer membrane permeabilization (MOMP), which leads to the release of cytochrome c. These two pathways converge at the level of effector caspases, such as caspase-3 and caspase-7. The third major pathway is initiated by the constituents of cytotoxic granules (e.g. Perforin and Granzyme B) that are released by CTLs (cytotoxic T-cells) and NK (natural killer) cells. Granzyme B, similarly to the caspases, cleaves its substrates after aspartic acid residues, suggesting that this protease has the ability to activate members of the caspase family directly. It is the balance between the pro-apoptotic and anti-apoptotic signals that eventually determines whether cells will undergo apoptosis, survive or proliferate. TNF family of ligands activates anti-apoptotic or cell-survival signals as well as apoptotic signals. NGF and Interleukin-3 promotes the survival, proliferation and differentiation of neurons or hematopoietic cells, respectively. Withdrawal of these growth factors leads to cell death, as described above.

[Interactions and regulation (reference wiring, genes placed by orthology)]
  115151840 [TNFSF10]/115190083 [TNFSF10] activates hdr group (hdr, 115159678 [TNFRSF10A_B], 115164264 [TNFRSF10A_B], 115203974 [TNFRSF10A_B]).
  hdr group activates fadd/115202892 [FADD].
  fadd/115202892 [FADD] activates casp8 group (casp8, 115155490 [CASP8], 115157338 [CASP8], 115160794 [CASP8], 115169468 [CASP8]).
  casp8 group activates 115191732 [CASP6]/115194754 [CASP6], casp3a/casp3b/115164279 [CASP3] and casp17/casp7.
  115191732 [CASP6]/115194754 [CASP6] inhibits lmnb2 group (lmnb2, lmnb1, lmnl3, 115176110 [LMNA], 115176815 [LMNA], 115178684 [LMNA], 115203416 [LMNB]) and 115171827 [ACTB_G1] group (115171827 [ACTB_G1], 115188892 [ACTB_G1], 115188893 [ACTB_G1], 115207367 [ACTB_G1]).
  casp17/casp7 inhibits parp1 group (parp1, parp2, parp3, parp4, 115147802 [PARP3_4]) and 115171827 [ACTB_G1] group.
  casp3a/casp3b/115164279 [CASP3] inhibits sptan1/115203754 [SPTAN], parp1 group, dffa and 115171827 [ACTB_G1] group.
  115158458 [TNFSF6]/115192444 [TNFSF6] activates 115153220 [TNFRSF6]/115193754 [TNFRSF6].
  115153220 [TNFRSF6]/115193754 [TNFRSF6] activates fadd/115202892 [FADD] and 115173542 [DAXX]/115175928 [DAXX].
  115173542 [DAXX]/115175928 [DAXX] activates 115174881 [MAP3K5] group (115174881 [MAP3K5], 115176896 [MAP3K5], 115177194 [MAP3K5], 115193987 [MAP3K5]).
  115174881 [MAP3K5] group activates mapk10 group (mapk10, 115152965 [JNK], 115157756 [JNK], 115159070 [JNK], 115174527 [JNK], 115194041 [JNK], 115201108 [JNK], 115204538 [JNK]) by phosphorylation.
  mapk10 group inhibits bcl2l1 group (bcl2l1, 115150840 [BCL2L1], 115168617 [BCL2L1], 115207590 [BCL2L1]) and bcl2a group (bcl2a, 115150453 [BCL2], 115157106 [BCL2], 115169669 [BCL2]) by phosphorylation.
  mapk10 group activates badb/115154667 [BAD]/115204267 [BAD], june group (june, 115157247 [JUN], 115158459 [JUN], 115160168 [JUN], 115169534 [JUN], 115192441 [JUN]) and fosaa group (fosaa, 115147345 [FOS], 115151505 [FOS], 115172608 [FOS], 115175159 [FOS], 115175160 [FOS]) by phosphorylation.
  badb/115154667 [BAD]/115204267 [BAD] inhibits bcl2a group.
  bcl2a group inhibits baxb group (baxb, 115167497 [BAX], 115171149 [BAX], 115192161 [BAX], 115198352 [BAX], 115198360 [BAX], 115202897 [BAX]).
  bcl2l1 group inhibits baxb group.
  fosaa group induces expression of tp53/115194175 [TP53]/115198177 [TP53], 115153220 [TNFRSF6]/115193754 [TNFRSF6], 115158458 [TNFSF6]/115192444 [TNFSF6] and 115153318 [BCL2L11]/115193636 [BCL2L11].
  june group induces expression of tp53/115194175 [TP53]/115198177 [TP53], 115153220 [TNFRSF6]/115193754 [TNFRSF6], 115158458 [TNFSF6]/115192444 [TNFSF6] and 115153318 [BCL2L11]/115193636 [BCL2L11].
  cflar inhibits casp8 group.
  The complex of traf2a group (traf2a, 115159584 [TRAF2], 115159699 [TRAF2], 115203961 [TRAF2], 115204052 [TRAF2]) + ern1 group (ern1, 115171666 [ERN1], 115205339 [ERN1], 115205365 [ERN1], 115205407 [ERN1]) activates 115174881 [MAP3K5] group.
  eif2ak3 activates eif2s1a/115172304 [EIF2S1]/115174610 [EIF2S1] by phosphorylation.
  eif2s1a/115172304 [EIF2S1]/115174610 [EIF2S1] activates atf4a group (atf4a, 115147454 [ATF4], 115170922 [ATF4], 115196317 [ATF4]).
  atf4a group induces expression of ddit3.
  ddit3 indirectly inhibits bcl2l1 group and bcl2a group.
  Calcium cation activates capn1b group (capn1b, capn8, 115155639 [CAPN1], 115161930 [CAPN1], 115161931 [CAPN1], 115161932 [CAPN1], 115172948 [CAPN1], 115194504 [CAPN1], 115198469 [CAPN1], 115201754 [CAPN1], si:dkeyp-50d11.2, 115155631 [CAPN2], 115155640 [CAPN2], 115201755 [CAPN2], 115201756 [CAPN2], 115208449 [CAPN2]).
  115151806 [GZMB] group (115151806 [GZMB], si:ch211-212d10.1, 115160566 [GZMB], 115160567 [GZMB], 115161404 [GZMB], 115161424 [GZMB]) inhibits 115149489 [TUBA] group (115149489 [TUBA], 115149498 [TUBA], 115150460 [TUBA], 115150462 [TUBA], 115150463 [TUBA], 115155434 [TUBA], 115155435 [TUBA], 115155436 [TUBA], 115161416 [TUBA], 115161432 [TUBA], 115165565 [TUBA], 115165566 [TUBA], 115165568 [TUBA], 115165691 [TUBA], 115167908 [TUBA], 115167909 [TUBA], 115168036 [TUBA], 115179717 [TUBA], 115180866 [TUBA], 115180867 [TUBA], 115182087 [TUBA], 115182088 [TUBA], 115196403 [TUBA], 115197383 [TUBA], 115203876 [TUBA], 115203877 [TUBA], 115207961 [TUBA], 115207962 [TUBA]), 115176776 [MCL1]/115178942 [MCL1], lmnb2 group, parp1 group and dffa.
  115151806 [GZMB] group activates casp3a/casp3b/115164279 [CASP3], casp17/casp7 and casp8 group.
  tnfa/115175311 [TNF] activates tnfrsf1a/115187990 [TNFRSF1A].
  tnfrsf1a/115187990 [TNFRSF1A] activates the complex of fadd/115202892 [FADD] + 115167216 [TRADD]/115203119 [TRADD] and the complex of traf2a group + ripk1/115169632 [RIPK1] + 115167216 [TRADD]/115203119 [TRADD].
  The complex of fadd/115202892 [FADD] + 115167216 [TRADD]/115203119 [TRADD] activates casp8 group.
  traf2a group activates dab2ipa group (dab2ipa, 115159792 [DAB2IP], 115199781 [DAB2IP], 115203862 [DAB2IP]) and 115158237 [MAP3K14]/115171147 [MAP3K14]/115198333 [MAP3K14].
  dab2ipa group activates 115174881 [MAP3K5] group.
  115158237 [MAP3K14]/115171147 [MAP3K14]/115198333 [MAP3K14] activates ikbkb group (ikbkb, ikbkg, 115158948 [IKBKA], 115162780 [IKBKA], 115201018 [IKBKA], 115168741 [IKBKG]) by phosphorylation.
  ikbkb group activates 115162129 [NFKBIA] group (115162129 [NFKBIA], 115172401 [NFKBIA], 115174991 [NFKBIA], 115196043 [NFKBIA]) by phosphorylation.
  115162129 [NFKBIA] group dissociates from rela group (rela, 115173310 [NFKB1], 115205318 [NFKB1], 115194158 [RELA]).
  rela group induces expression of ptpn13, cflar, birc2 group (birc2, birc5a, birc5b, 115153797 [BIRC2_3], 115168034 [XIAP], 115205647 [XIAP]), gadd45ab group (gadd45ab, gadd45ga, 115151646 [GADD45], 115156711 [GADD45], 115158081 [GADD45], 115160226 [GADD45], 115160227 [GADD45], 115169986 [GADD45], 115192326 [GADD45], 115200447 [GADD45], 115202749 [GADD45], 115202750 [GADD45]), traf1 group (traf1, traf2a, 115159584 [TRAF2], 115159699 [TRAF2], 115203961 [TRAF2], 115204052 [TRAF2]) and bcl2l1 group.
  ctsba group (ctsba, ctsc, ctsh, ctsl.1, cts12, ctso, 115172214 [CTSB], 115190111 [CTSB], 115206587 [CTSC], 115166723 [CTSD], 115170923 [CTSD], 115192717 [CTSD], 115196324 [CTSD], 115203603 [CTSD], 115168960 [CTSF], 115205568 [CTSF], 115203334 [CTSH], 115176788 [CTSK], 115178886 [CTSK], 115149355 [CTSL], 115159190 [CTSL], 115159192 [CTSL], 115159193 [CTSL], 115159194 [CTSL], 115159195 [CTSL], 115159196 [CTSL], 115162579 [CTSL], 115208514 [CTSL], 115176789 [CTSS], 115178898 [CTSS], 115150442 [CTSZ], 115157612 [CTSZ], 115207978 [CTSZ]) inhibits bcl2l1 group, bcl2a group and birc2 group.
  birc2 group inhibits casp9/115167973 [CASP9], casp3a/casp3b/115164279 [CASP3] and casp17/casp7.
  casp9/115167973 [CASP9] inhibits parp1 group.
  casp9/115167973 [CASP9] activates 115191732 [CASP6]/115194754 [CASP6], casp3a/casp3b/115164279 [CASP3] and casp17/casp7.
  115176776 [MCL1]/115178942 [MCL1] inhibits 115153318 [BCL2L11]/115193636 [BCL2L11].
  115153318 [BCL2L11]/115193636 [BCL2L11] inhibits bcl2l1 group and bcl2a group.
  115153318 [BCL2L11]/115193636 [BCL2L11] activates baxb group.
  diablob/diabloa/115206321 [DIABLO] inhibits birc2 group.
  115155026 [SEPT4] group (115155026 [SEPT4], 115155027 [SEPT4], 115163359 [SEPT4], 115206288 [SEPT4]) inhibits birc2 group.
  115201642 [HTRA2] inhibits birc2 group.
  atm activates tp53/115194175 [TP53]/115198177 [TP53] by phosphorylation.
  tp53/115194175 [TP53]/115198177 [TP53] induces expression of baxb group, 115192930 [LRDD], 115180292 [APAF1]/115199073 [APAF1], 115153220 [TNFRSF6]/115193754 [TNFRSF6] and hdr group.
  115155485 [CYC] group (115155485 [CYC], 115160790 [CYC], 115173932 [CYC], 115179380 [CYC]) activates casp9/115167973 [CASP9].
  115155485 [CYC] group binds 115180292 [APAF1]/115199073 [APAF1].
  115180292 [APAF1]/115199073 [APAF1] activates casp9/115167973 [CASP9].
  ngfb/ngfa/115207427 [NGFB] activates 115176899 [NTRK1]/115178403 [NTRK1].
  115176899 [NTRK1]/115178403 [NTRK1] indirectly activates pik3ca group (pik3ca, pik3cd, pik3r1, 115156658 [PIK3CA_B_D], 115163651 [PIK3CA_B_D], 115170061 [PIK3CA_B_D], 115206538 [PIK3CA_B_D], 115151679 [PIK3R1_2_3], 115156743 [PIK3R1_2_3], 115157257 [PIK3R1_2_3], 115158103 [PIK3R1_2_3], 115158753 [PIK3R1_2_3], 115167650 [PIK3R1_2_3], 115169527 [PIK3R1_2_3], 115169950 [PIK3R1_2_3], 115192204 [PIK3R1_2_3], 115203963 [PIK3R1_2_3]) and 115152114 [HRAS] group (115152114 [HRAS], 115197299 [HRAS], 115152163 [KRAS], 115171866 [KRAS], 115197360 [KRAS], 115207704 [KRAS]).
  115152114 [HRAS] group activates raf1b/raf1a/115168396 [RAF1].
  raf1b/raf1a/115168396 [RAF1] activates map2k1 group (map2k1, map2k2b, 115158253 [MAP2K2], 115169411 [MAP2K2], 115192626 [MAP2K2]) by phosphorylation.
  map2k1 group activates 115165075 [ERK] group (115165075 [ERK], 115170800 [ERK], 115192138 [ERK], 115200671 [ERK]) by phosphorylation.
  115165075 [ERK] group indirectly induces expression of bcl2a group.
  pik3ca group activates Phosphatidylinositol-3,4,5-trisphosphate.
  Phosphatidylinositol-3,4,5-trisphosphate activates pdpk1b group (pdpk1b, 115171189 [PDPK1], 115198728 [PDPK1], 115200924 [PDPK1]).
  pdpk1b group activates akt2 group (akt2, akt3a, 115154910 [AKT], 115162386 [AKT], 115172667 [AKT], 115174699 [AKT], 115178760 [AKT], 115191758 [AKT], 115204542 [AKT], 115206563 [AKT], 115208587 [AKT]) by phosphorylation.
  akt2 group inhibits badb/115154667 [BAD]/115204267 [BAD] by phosphorylation.
  akt2 group activates ikbkb group by phosphorylation.
  csf2rb/115196267 [CSF2RB] activates 115152114 [HRAS] group.
  csf2rb/115196267 [CSF2RB] indirectly activates pik3ca group.

[Genes]
  115147345: proto-oncogene protein c-fos [K04379]
  115147454: cyclic AMP-dependent transcription factor ATF-4 [K04374]
  115147649: perforin 1 [K07818]
  115147802: protein mono-ADP-ribosyltransferase PARP3-like [K10798; EC 2.4.2.-]
  aifm1 (115149103): apoptosis-inducing factor 1, mitochondrial isoform X1 [K04727; EC 1.-.-.-]
  115149355: cathepsin L [K01365; EC 3.4.22.15]
  mapk10 (115149487): mitogen-activated protein kinase 10 isoform X1 [K04440; EC 2.7.11.24]
  ptpn13 (115149488): tyrosine-protein phosphatase non-receptor type 13 isoform X1 [K02374]
  115149489: tubulin alpha-8 chain-like [K07374]
  115149498: tubulin alpha-8 chain-like [K07374]
  june (115149542): transcription factor AP-1 [K04448]
  raf1b (115149903): RAF proto-oncogene serine/threonine-protein kinase isoform X1 [K04366; EC 2.7.11.1]
  115150442: cathepsin X [K08568; EC 3.4.18.1]
  115150453: apoptosis regulator Bcl-2 [K02161]
  115150460: tubulin alpha chain-like [K07374]
  115150462: tubulin alpha-1C chain-like [K07374]
  115150463: tubulin alpha chain-like [K07374]
  115150503: inositol 1,4,5-triphosphate receptor type 1 [K04958]
  parp3 (115150529): protein mono-ADP-ribosyltransferase PARP3 [K10798; EC 2.4.2.-]
  115150840: bcl-2-like protein 1 [K04570]
  115150859: inositol 1,4,5-triphosphate receptor type 1 [K04958]
  ngfb (115151005): nerve growth factor, beta [K02582]
  ddit3 (115151076): DNA damage-inducible transcript 3 protein [K04452]
  115151505: proto-oncogene protein c-fos [K04379]
  115151646: growth arrest and DNA damage-inducible protein GADD45 beta [K04402]
  115151679: phosphoinositide-3-kinase regulatory subunit alpha/beta/delta [K02649]
  115151806: granzyme B [K01353; EC 3.4.21.79]
  115151840: tumor necrosis factor ligand superfamily member 10 isoform X1 [K04721]
  115152114: GTPase HRas [K02833]
  115152163: GTPase KRas [K07827]
  115152168: inositol 1,4,5-triphosphate receptor type 2 [K04959]
  birc5a (115152911): baculoviral IAP repeat-containing protein 5 [K08731]
  115152965: mitogen-activated protein kinase 8-like isoform X1 [K04440; EC 2.7.11.24]
  115153220: tumor necrosis factor receptor superfamily member 6-like [K04390]
  115153318: Bcl-2-like protein 11 [K16341]
  115153797: baculoviral IAP repeat-containing protein 2/3 [K16060]
  diablob (115154499): diablo, IAP-binding mitochondrial protein b [K10522]
  115154667: Bcl-2-antagonist of cell death [K02158]
  115154910: RAC-beta serine/threonine-protein kinase-like [K04456; EC 2.7.11.1]
  tp53 (115154926): cellular tumor antigen p53 [K04451]
  115155026: septin-5-like [K16943]
  115155027: septin-5-like isoform X1 [K16943]
  115155434: tubulin alpha chain-like [K07374]
  115155435: tubulin alpha chain [K07374]
  115155436: tubulin alpha chain-like [K07374]
  115155485: cytochrome c [K08738]
  115155490: caspase 8 [K04398; EC 3.4.22.61]
  115155631: calpain-2 [K03853; EC 3.4.22.53]
  115155639: calpain-1 [K01367; EC 3.4.22.52]
  115155640: calpain-2 [K03853; EC 3.4.22.53]
  parp4 (115155776): protein mono-ADP-ribosyltransferase PARP4 isoform X1 [K10798; EC 2.4.2.-]
  115156658: phosphatidylinositol-4,5-bisphosphate 3-kinase catalytic subunit alpha/beta/delta [K00922; EC 2.7.1.153]
  115156711: growth arrest and DNA damage-inducible protein GADD45 alpha-like [K04402]
  115156743: phosphoinositide-3-kinase regulatory subunit alpha/beta/delta [K02649]
  115157106: apoptosis regulator Bcl-2 [K02161]
  ripk1 (115157139): receptor-interacting serine/threonine-protein kinase 1 [K02861; EC 2.7.11.1]
  115157247: transcription factor AP-1 [K04448]
  115157257: phosphoinositide-3-kinase regulatory subunit alpha/beta/delta [K02649]
  parp2 (115157293): poly [ADP-ribose] polymerase 2 [K10798, K28005; EC 2.4.2.-, 2.4.2.30]
  115157338: caspase 8 [K04398; EC 3.4.22.61]
  map2k2b (115157409): dual specificity mitogen-activated protein kinase kinase 2-like [K04369; EC 2.7.12.2]
  115157612: cathepsin X [K08568; EC 3.4.18.1]
  115157756: mitogen-activated protein kinase 8 isoform X1 [K04440; EC 2.7.11.24]
  115158081: growth arrest and DNA damage-inducible protein GADD45 beta [K04402]
  115158103: phosphoinositide-3-kinase regulatory subunit alpha/beta/delta [K02649]
  si:ch211-212d10.1 (115158213): granzyme B [K01353; EC 3.4.21.79]
  115158237: uncharacterized protein LOC115158237 [K04466; EC 2.7.11.25]
  115158253: dual specificity mitogen-activated protein kinase kinase 2 [K04369; EC 2.7.12.2]
  pik3ca (115158422): phosphatidylinositol 4,5-bisphosphate 3-kinase catalytic subunit alpha isoform isoform X1 [K00922; EC 2.7.1.153]
  115158458: tumor necrosis factor ligand superfamily member 6 [K04389]
  115158459: transcription factor AP-1 [K04448]
  gadd45ab (115158595): growth arrest and DNA-damage-inducible, alpha, b isoform X1 [K04402]
  115158753: phosphoinositide-3-kinase regulatory subunit alpha/beta/delta [K02649]
  lmnb2 (115158823): lamin-B2 [K07611]
  115158948: inhibitor of nuclear factor kappa-B kinase subunit alpha-like [K04467; EC 2.7.11.10]
  115159070: mitogen-activated protein kinase 10-like isoform X1 [K04440; EC 2.7.11.24]
  115159190: cathepsin L [K01365; EC 3.4.22.15]
  115159192: cathepsin L [K01365; EC 3.4.22.15]
  115159193: cathepsin L [K01365; EC 3.4.22.15]
  115159194: cathepsin L [K01365; EC 3.4.22.15]
  115159195: cathepsin L [K01365; EC 3.4.22.15]
  115159196: cathepsin L [K01365; EC 3.4.22.15]
  pdpk1b (115159572): 3-phosphoinositide-dependent protein kinase 1-like [K06276; EC 2.7.11.1]
  115159584: TNF receptor-associated factor 2 [K03173; EC 2.3.2.27]
  115159678: tumor necrosis factor receptor superfamily member 10B-like [K04722]
  pik3r1 (115159695): phosphoinositide-3-kinase regulatory subunit alpha/beta/delta [K02649]
  115159699: TNF receptor-associated factor 2 [K03173; EC 2.3.2.27]
  casp17 (115159745): caspase 7 [K04397; EC 3.4.22.60]
  115159792: disabled homolog 2-interacting protein [K19901]
  sptan1 (115159978): spectrin alpha chain, non-erythrocytic 1 isoform X1 [K06114]
  lmnb1 (115160051): lamin-B1 [K07611]
  115160168: transcription factor AP-1 [K04448]
  115160226: growth arrest and DNA damage-inducible protein GADD45 gamma-like [K04402]
  115160227: growth arrest and DNA damage-inducible protein GADD45 gamma [K04402]
  115160566: granzyme B [K01353; EC 3.4.21.79]
  115160567: granzyme B [K01353; EC 3.4.21.79]
  115160790: cytochrome c [K08738]
  115160794: caspase 8 [K04398; EC 3.4.22.61]
  115161404: granzyme B [K01353; EC 3.4.21.79]
  115161416: tubulin alpha chain-like [K07374]
  115161424: granzyme B [K01353; EC 3.4.21.79]
  115161432: tubulin alpha chain-like [K07374]
  eif2ak3 (115161813): eukaryotic translation initiation factor 2-alpha kinase 3 isoform X1 [K08860; EC 2.7.11.1]
  115161930: calpain-1 [K01367; EC 3.4.22.52]
  115161931: calpain-1 [K01367; EC 3.4.22.52]
  115161932: calpain-1 [K01367; EC 3.4.22.52]
  ctsba (115161960): cathepsin B-like [K01363; EC 3.4.22.1]
  eif2s1a (115162042): translation initiation factor 2 subunit 1 [K03237]
  115162129: NF-kappa-B inhibitor alpha [K04734]
  fosaa (115162327): proto-oncogene protein c-fos [K04379]
  115162386: RAC-alpha serine/threonine-protein kinase-like isoform X1 [K04456; EC 2.7.11.1]
  115162579: cathepsin L [K01365; EC 3.4.22.15]
  115162780: inhibitor of nuclear factor kappa-B kinase subunit alpha-like isoform X1 [K04467; EC 2.7.11.10]
  115163359: septin-4-like isoform X1 [K16943]
  diabloa (115163397): diablo, IAP-binding mitochondrial protein a [K10522]
  115163651: phosphatidylinositol-4,5-bisphosphate 3-kinase catalytic subunit alpha/beta/delta [K00922; EC 2.7.1.153]
  akt2 (115163684): RAC-beta serine/threonine-protein kinase-like [K04456; EC 2.7.11.1]
  gadd45ga (115164187): growth arrest and DNA-damage-inducible, gamma a [K04402]
  traf2a (115164249): TNF receptor-associated factor 2 [K03173; EC 2.3.2.27]
  115164264: tumor necrosis factor receptor superfamily member 10B-like isoform X1 [K04722]
  115164279: caspase 3 [K02187; EC 3.4.22.56]
  endog (115164882): endonuclease G, mitochondrial [K01173]
  dab2ipa (115164884): disabled homolog 2-interacting protein [K19901]
  traf1 (115164885): TNF receptor-associated factor 1 [K03172]
  prf1.5 (115164977): perforin 1 [K07818]
  115165075: mitogen-activated protein kinase 1 [K04371; EC 2.7.11.24]
  ikbkg (115165245): NF-kappa-B essential modulator isoform X1 [K07210]
  birc5b (115165488): baculoviral IAP repeat-containing protein 5.1-A [K08731]
  115165565: tubulin alpha chain [K07374]
  115165566: tubulin alpha chain-like isoform X1 [K07374]
  115165568: tubulin alpha-1C chain [K07374]
  casp9 (115165630): caspase-9 isoform X1 [K04399; EC 3.4.22.62]
  115165691: tubulin alpha-8 chain-like [K07374]
  115165848: DNA fragmentation factor, 40 kD, beta subunit [K02311; EC 3.-.-.-]
  pik3cd (115165908): phosphatidylinositol 4,5-bisphosphate 3-kinase catalytic subunit delta isoform isoform X1 [K00922; EC 2.7.1.153]
  dffa (115165924): DNA fragmentation factor subunit alpha [K02310]
  115165965: inositol 1,4,5-triphosphate receptor type 3 [K04960]
  bcl2l1 (115165991): bcl-2-like protein 1 [K04570]
  raf1a (115166136): RAF proto-oncogene serine/threonine-protein kinase-like isoform X1 [K04366; EC 2.7.11.1]
  ngfa (115166403): nerve growth factor, beta [K02582]
  115166723: cathepsin D [K01379; EC 3.4.23.5]
  lmnl3 (115166896): lamin-L(III)-like isoform X1 [K07611]
  115167216: tumor necrosis factor receptor type 1-associated DEATH domain protein [K03171]
  115167497: apoptosis regulator BAX-like [K02159]
  fadd (115167502): FAS-associated death domain protein [K02373]
  115167650: phosphoinositide-3-kinase regulatory subunit alpha/beta/delta [K02649]
  115167908: tubulin alpha chain [K07374]
  115167909: tubulin alpha-1B chain-like isoform X1 [K07374]
  115167973: caspase 9 [K04399; EC 3.4.22.62]
  115168034: E3 ubiquitin-protein ligase XIAP isoform X1 [K04725; EC 2.3.2.27]
  115168036: tubulin alpha-8 chain-like [K07374]
  dffb (115168178): DNA fragmentation factor, 40 kD, beta subunit [K02311; EC 3.-.-.-]
  115168396: RAF proto-oncogene serine/threonine-protein kinase-like isoform X1 [K04366; EC 2.7.11.1]
  115168596: inositol 1,4,5-triphosphate receptor type 3 [K04960]
  115168617: bcl-2-like protein 1 [K04570]
  115168640: perforin 1 [K07818]
  115168741: NF-kappa-B essential modulator-like [K07210]
  115168960: cathepsin F [K01373; EC 3.4.22.41]
  115169411: dual specificity mitogen-activated protein kinase kinase 2-like [K04369; EC 2.7.12.2]
  casp8 (115169467): caspase 8 [K04398; EC 3.4.22.61]
  115169468: caspase 8 [K04398; EC 3.4.22.61]
  115169527: phosphoinositide-3-kinase regulatory subunit alpha/beta/delta [K02649]
  115169534: transcription factor AP-1 [K04448]
  115169632: receptor-interacting serine/threonine-protein kinase 1-like isoform X1 [K02861; EC 2.7.11.1]
  115169669: apoptosis regulator Bcl-2 [K02161]
  115169950: phosphoinositide-3-kinase regulatory subunit alpha/beta/delta [K02649]
  115169986: growth arrest and DNA damage-inducible protein GADD45 alpha-like [K04402]
  115170061: phosphatidylinositol-4,5-bisphosphate 3-kinase catalytic subunit alpha/beta/delta [K00922; EC 2.7.1.153]
  ctso (115170744): cathepsin O [K01374; EC 3.4.22.42]
  115170800: mitogen-activated protein kinase 1-like [K04371; EC 2.7.11.24]
  baxb (115170832): apoptosis regulator BAX-like [K02159]
  csf2rb (115170915): interleukin-4 receptor subunit alpha-like isoform X1 [K04738]
  115170922: cyclic AMP-dependent transcription factor ATF-4 [K04374]
  115170923: cathepsin D [K01379; EC 3.4.23.5]
  115171147: mitogen-activated protein kinase kinase kinase 14-like isoform X1 [K04466; EC 2.7.11.25]
  115171149: apoptosis regulator BAX-like [K02159]
  115171189: 3-phosphoinositide-dependent protein kinase 1-like isoform X1 [K06276; EC 2.7.11.1]
  115171501: perforin 1 [K07818]
  ern1 (115171664): serine/threonine-protein kinase/endoribonuclease IRE1-like isoform X1 [K08852; EC 2.7.11.1, 3.1.26.-]
  115171666: serine/threonine-protein kinase/endoribonuclease IRE1-like isoform X1 [K08852; EC 2.7.11.1, 3.1.26.-]
  115171827: actin, non-muscle 6.2 [K05692]
  115171866: GTPase KRas [K07827]
  115172214: cathepsin B-like [K01363; EC 3.4.22.1]
  115172304: translation initiation factor 2 subunit 1 [K03237]
  115172401: NF-kappa-B inhibitor alpha [K04734]
  115172608: proto-oncogene protein c-fos [K04379]
  115172667: RAC-alpha serine/threonine-protein kinase-like [K04456; EC 2.7.11.1]
  ctsl.1 (115172882): cathepsin L [K01365; EC 3.4.22.15]
  115172948: calpain-1 [K01367; EC 3.4.22.52]
  115173310: nuclear factor NF-kappa-B p105 subunit [K02580]
  115173542: death-associated protein 6 [K02308]
  115173932: cytochrome c [K08738]
  tnfa (115174125): tumor necrosis factor-like [K03156]
  115174527: mitogen-activated protein kinase 9-like isoform X1 [K04440; EC 2.7.11.24]
  115174610: translation initiation factor 2 subunit 1 [K03237]
  115174699: RAC-alpha serine/threonine-protein kinase isoform X1 [K04456; EC 2.7.11.1]
  115174881: mitogen-activated protein kinase kinase kinase 5-like isoform X1 [K04426; EC 2.7.11.25]
  115174991: NF-kappa-B inhibitor alpha [K04734]
  115175159: proto-oncogene protein c-fos [K04379]
  115175160: proto-oncogene protein c-fos [K04379]
  115175311: tumor necrosis factor-like [K03156]
  115175830: perforin 1 [K07818]
  115175928: death-associated protein 6 [K02308]
  115176110: lamin-A-like [K12641]
  casp2 (115176571): caspase-2 isoform X1 [K02186; EC 3.4.22.55]
  tnfrsf1a (115176742): tumor necrosis factor receptor superfamily member 1A-like [K03158]
  115176776: myeloid leukemia cell differntiation protein MCL-1 [K02539]
  115176788: cathepsin K [K01371; EC 3.4.22.38]
  115176789: cathepsin S [K01368; EC 3.4.22.27]
  115176815: lamin-A-like [K12641]
  115176896: mitogen-activated protein kinase kinase kinase 5-like [K04426; EC 2.7.11.25]
  115176899: high affinity nerve growth factor receptor-like [K03176; EC 2.7.10.1]
  115177194: mitogen-activated protein kinase kinase kinase 5-like [K04426; EC 2.7.11.25]
  115177827: perforin 1 [K07818]
  115178403: high affinity nerve growth factor receptor-like [K03176; EC 2.7.10.1]
  atf4a (115178533): cyclic AMP-dependent transcription factor ATF-4 [K04374]
  115178684: lamin-A-like [K12641]
  115178760: RAC-gamma serine/threonine-protein kinase-like [K04456; EC 2.7.11.1]
  115178886: cathepsin K [K01371; EC 3.4.22.38]
  115178898: cathepsin S [K01368; EC 3.4.22.27]
  115178942: myeloid leukemia cell differntiation protein MCL-1 [K02539]
  115179380: cytochrome c [K08738]
  115179717: tubulin alpha chain-like [K07374]
  115180292: apoptotic protease-activating factor [K02084]
  cflar (115180808): CASP8 and FADD-like apoptosis regulator isoform X1 [K04724]
  115180866: tubulin alpha-1A chain-like [K07374]
  115180867: tubulin alpha chain-like isoform X1 [K07374]
  115182087: tubulin alpha-1A chain-like [K07374]
  115182088: tubulin alpha chain-like isoform X1 [K07374]
  badb (115184996): Bcl-2-antagonist of cell death [K02158]
  parp1 (115186918): poly [ADP-ribose] polymerase 1 [K24070; EC 2.4.2.30]
  115187894: caspase 2 [K02186; EC 3.4.22.55]
  115187990: tumor necrosis factor receptor superfamily member 1A-like [K03158]
  115188892: actin, cytoplasmic 1 [K05692]
  115188893: actin, cytoplasmic 1 [K05692]
  115190083: tumor necrosis factor ligand superfamily member 10 isoform X1 [K04721]
  115190111: cathepsin B-like [K01363; EC 3.4.22.1]
  cts12 (115191546): cathepsin L [K01365; EC 3.4.22.15]
  115191732: caspase 6 [K04396; EC 3.4.22.59]
  115191758: RAC-alpha serine/threonine-protein kinase isoform X1 [K04456; EC 2.7.11.1]
  casp3a (115192071): caspase 3 [K02187; EC 3.4.22.56]
  115192138: mitogen-activated protein kinase 1-like [K04371; EC 2.7.11.24]
  115192161: apoptosis regulator BAX-like isoform X1 [K02159]
  115192204: phosphoinositide-3-kinase regulatory subunit alpha/beta/delta [K02649]
  115192326: growth arrest and DNA damage-inducible protein GADD45 alpha [K04402]
  115192441: transcription factor AP-1 [K04448]
  115192444: tumor necrosis factor ligand superfamily member 6 isoform X1 [K04389]
  115192626: dual specificity mitogen-activated protein kinase kinase 2-like [K04369; EC 2.7.12.2]
  115192717: cathepsin D [K01379; EC 3.4.23.5]
  115192930: leucine-rich repeats and death domain-containing protein [K10130]
  map2k1 (115192967): dual specificity mitogen-activated protein kinase kinase 1 [K04368; EC 2.7.12.2]
  115193636: Bcl-2-like protein 11 [K16341]
  115193754: tumor necrosis factor receptor superfamily member 6-like isoform X1 [K04390]
  115193987: mitogen-activated protein kinase kinase kinase 5-like [K04426; EC 2.7.11.25]
  115194041: mitogen-activated protein kinase 8-like isoform X1 [K04440; EC 2.7.11.24]
  115194158: transcription factor p65 [K04735]
  115194175: cellular tumor antigen p53 [K04451]
  115194360: perforin 1 [K07818]
  115194361: perforin 1 [K07818]
  115194504: calpain-1 [K01367; EC 3.4.22.52]
  115194754: caspase 6 [K04396; EC 3.4.22.59]
  bcl2a (115195542): apoptosis regulator Bcl-2 [K02161]
  115196043: NF-kappa-B inhibitor alpha [K04734]
  115196267: cytokine receptor common subunit beta-like isoform X1 [K04738]
  115196317: cyclic AMP-dependent transcription factor ATF-4 [K04374]
  115196324: cathepsin D [K01379; EC 3.4.23.5]
  115196403: tubulin alpha chain-like [K07374]
  ctsh (115196734): cathepsin H [K01366; EC 3.4.22.16]
  115197299: GTPase HRas [K02833]
  115197360: GTPase KRas [K07827]
  itpr2 (115197365): inositol 1,4,5-triphosphate receptor type 2 [K04959]
  115197383: tubulin alpha-8 chain-like [K07374]
  rela (115198165): transcription factor p65 [K04735]
  115198177: cellular tumor antigen p53 isoform X1 [K04451]
  115198333: mitogen-activated protein kinase kinase kinase 14-like [K04466; EC 2.7.11.25]
  115198352: apoptosis regulator BAX-like [K02159]
  115198359: perforin 1 [K07818]
  115198360: apoptosis regulator BAX-like [K02159]
  115198469: calpain-1 [K01367; EC 3.4.22.52]
  115198728: 3-phosphoinositide-dependent protein kinase 1-like isoform X1 [K06276; EC 2.7.11.1]
  115199073: apoptotic protease-activating factor [K02084]
  115199781: disabled homolog 2-interacting protein [K19901]
  ikbkb (115200286): inhibitor of nuclear factor kappa-B kinase subunit beta [K07209; EC 2.7.11.10]
  hdr (115200388): tumor necrosis factor receptor superfamily member 10A-like isoform X1 [K04722]
  115200447: growth arrest and DNA damage-inducible protein GADD45 gamma [K04402]
  115200671: mitogen-activated protein kinase 1-like [K04371; EC 2.7.11.24]
  115200924: 3-phosphoinositide-dependent protein kinase 1-like [K06276; EC 2.7.11.1]
  casp7 (115200994): caspase-7 [K04397; EC 3.4.22.60]
  115201018: inhibitor of nuclear factor kappa-B kinase subunit alpha-like [K04467; EC 2.7.11.10]
  115201108: mitogen-activated protein kinase 8-like isoform X1 [K04440; EC 2.7.11.24]
  akt3a (115201509): RAC-gamma serine/threonine-protein kinase isoform X1 [K04456; EC 2.7.11.1]
  115201642: HtrA serine peptidase 2 [K08669; EC 3.4.21.108]
  115201754: calpain-1 [K01367; EC 3.4.22.52]
  115201755: calpain-2 [K03853; EC 3.4.22.53]
  115201756: calpain-2 [K03853; EC 3.4.22.53]
  115202749: growth arrest and DNA damage-inducible protein GADD45 gamma-like [K04402]
  115202750: growth arrest and DNA damage-inducible protein GADD45 gamma-like [K04402]
  115202892: FAS-associated death domain protein [K02373]
  115202897: apoptosis regulator BAX-like [K02159]
  115203119: tumor necrosis factor receptor type 1-associated DEATH domain protein [K03171]
  115203334: cathepsin H [K01366; EC 3.4.22.16]
  115203416: lamin-B1-like isoform X1 [K07611]
  115203603: cathepsin D [K01379; EC 3.4.23.5]
  115203642: perforin 1 [K07818]
  115203754: spectrin alpha chain, non-erythrocytic 1-like isoform X1 [K06114]
  115203862: disabled homolog 2-interacting protein [K19901]
  115203876: tubulin alpha chain, testis-specific-like [K07374]
  115203877: tubulin alpha chain, testis-specific [K07374]
  115203961: TNF receptor-associated factor 2 [K03173; EC 2.3.2.27]
  115203963: phosphoinositide-3-kinase regulatory subunit alpha/beta/delta [K02649]
  115203974: tumor necrosis factor receptor superfamily member 10A-like [K04722]
  115204052: TNF receptor-associated factor 2 [K03173; EC 2.3.2.27]
  115204267: Bcl-2-antagonist of cell death [K02158]
  si:dkeyp-50d11.2 (115204450): calpain-1 [K01367; EC 3.4.22.52]
  115204538: mitogen-activated protein kinase 9-like [K04440; EC 2.7.11.24]
  115204542: RAC-beta serine/threonine-protein kinase-like isoform X1 [K04456; EC 2.7.11.1]
  birc2 (115204697): baculoviral IAP repeat-containing protein 2/3 [K16060]
  115205318: nuclear factor NF-kappa-B p105 subunit [K02580]
  115205339: serine/threonine-protein kinase/endoribonuclease IRE1-like isoform X1 [K08852; EC 2.7.11.1, 3.1.26.-]
  115205365: serine/threonine-protein kinase/endoribonuclease IRE1-like isoform X1 [K08852; EC 2.7.11.1, 3.1.26.-]
  115205407: serine/threonine-protein kinase/endoribonuclease IRE1-like isoform X1 [K08852; EC 2.7.11.1, 3.1.26.-]
  casp3b (115205518): caspase 3 [K02187; EC 3.4.22.56]
  115205568: cathepsin F [K01373; EC 3.4.22.41]
  115205647: E3 ubiquitin-protein ligase XIAP [K04725; EC 2.3.2.27]
  115206288: septin-5 isoform X1 [K16943]
  115206321: diablo homolog, mitochondrial [K10522]
  atm (115206406): serine-protein kinase ATM isoform X1 [K04728; EC 2.7.11.1]
  115206538: phosphatidylinositol-4,5-bisphosphate 3-kinase catalytic subunit alpha/beta/delta [K00922; EC 2.7.1.153]
  115206563: RAC-beta serine/threonine-protein kinase [K04456; EC 2.7.11.1]
  ctsc (115206584): cathepsin C [K01275; EC 3.4.14.1]
  115206587: cathepsin C [K01275; EC 3.4.14.1]
  115207367: actin, non-muscle 6.2 [K05692]
  115207427: nerve growth factor, beta [K02582]
  115207563: inositol 1,4,5-triphosphate receptor type 1 [K04958]
  115207590: bcl-2-like protein 1 [K04570]
  115207704: GTPase KRas [K07827]
  115207911: inositol 1,4,5-triphosphate receptor type 1 [K04958]
  115207961: tubulin alpha chain isoform X1 [K07374]
  115207962: tubulin alpha chain-like [K07374]
  115207978: cathepsin X [K08568; EC 3.4.18.1]
  capn1b (115208448): calpain-1 [K01367; EC 3.4.22.52]
  115208449: calpain-2 [K03853; EC 3.4.22.53]
  capn8 (115208455): calpain-2 [K03853; EC 3.4.22.53]
  115208514: cathepsin L [K01365; EC 3.4.22.15]
  115208587: RAC-gamma serine/threonine-protein kinase-like [K04456; EC 2.7.11.1]

[Compounds on the reference map, across all species]
Hydrogen peroxide; Calcium cation; Sphingosine; Phosphatidylinositol-3,4,5-trisphosphate

[Related pathways]
  MAPK signaling pathway; Calcium signaling pathway; p53 signaling pathway; Protein processing in endoplasmic reticulum
